MapMan bin: Phytohormone action > signalling peptides > NCRP (non-cysteine-rich-peptide) category > CEP-peptide activity > CEP-precursor polypeptide
Species: Brassica napus
Database: MapMan bin assignment (PLAZA 5.0)
Identifier: 11.10.1.3.1
Parent bin: Phytohormone action > signalling peptides > NCRP (non-cysteine-rich-peptide) category > CEP-peptide activity

Genes assigned to this bin (38):
A02p44350 A02p44360 A02p44390 A03p19580 A04p17870 A04p17880 A04p27020 A05p10110 A07p17070 A07p17080 A07p17090 A07p17100 A08p05610 A08p10480 A09p09750 A09p09760 A09p43630 A09p56910 C01p29650 C02p64740 C02p64760 C02p64770 C02p64780 C03p22840 C04p12490
C04p52770 C04p52790 C04p64430 C07p24930 C07p24940 C07p24950 C07p24960 C08p06200 C08p06210 C08p25660 C08p39870 C09p11510 C09p11520
